Pathway: Lysine biosynthesis - Hibiscus syriacus (Rose-of-Sharon)
KEGG pathway hsyr00300
Organism: Hibiscus syriacus (Rose-of-Sharon) (Eukaryotes > Plants > Eudicots > Mallow family)
Derived from the reference map by orthology, which does not show that the pathway is active here.
Class: Metabolism > Amino acid metabolism

## Lysine biosynthesis, DAP aminotransferase pathway, aspartate => lysine (module M00527, complete in this genome)
(1) L-Aspartate => 4-Phospho-L-aspartate. ATP + L-Aspartate <=> ADP + 4-Phospho-L-aspartate (R00480, EC 2.7.2.4). Catalysed by aspartate kinase: 120118648, 120140312, 120147583, 120206148; bifunctional aspartokinase / homoserine dehydrogenase 1: 120133797, 120174138.
(2) 4-Phospho-L-aspartate => L-Aspartate 4-semialdehyde. L-Aspartate 4-semialdehyde + Orthophosphate + NADP+ <=> 4-Phospho-L-aspartate + NADPH + H+ (R02291, EC 1.2.1.11). Catalysed by aspartate-semialdehyde dehydrogenase: 120122139, 120134528, 120203737, 120216059.
(3) L-Aspartate 4-semialdehyde => (2S,4S)-4-Hydroxy-2,3,4,5-tetrahydrodipicolinate. L-Aspartate 4-semialdehyde + Pyruvate <=> (2S,4S)-4-Hydroxy-2,3,4,5-tetrahydrodipicolinate + H2O (R10147, EC 4.3.3.7). Catalysed by 4-hydroxy-tetrahydrodipicolinate synthase: 120131111, 120199581, 120207226.
(4) (2S,4S)-4-Hydroxy-2,3,4,5-tetrahydrodipicolinate => 2,3,4,5-Tetrahydrodipicolinate. 2,3,4,5-Tetrahydrodipicolinate + NAD+ + H2O <=> (2S,4S)-4-Hydroxy-2,3,4,5-tetrahydrodipicolinate + NADH + H+ (R04198, EC 1.17.1.8). Catalysed by 4-hydroxy-tetrahydrodipicolinate reductase: 120130177, 120131298. Alternatively: 2,3,4,5-Tetrahydrodipicolinate + NADP+ + H2O <=> (2S,4S)-4-Hydroxy-2,3,4,5-tetrahydrodipicolinate + NADPH + H+ (R04199, EC 1.17.1.8). Catalysed by 4-hydroxy-tetrahydrodipicolinate reductase: 120130177, 120131298.
(5) 2,3,4,5-Tetrahydrodipicolinate <=> LL-2,6-Diaminoheptanedioate. LL-2,6-Diaminoheptanedioate + 2-Oxoglutarate <=> 2,3,4,5-Tetrahydrodipicolinate + L-Glutamate + H2O (R07613, EC 2.6.1.83). Catalysed by LL-diaminopimelate aminotransferase: 120171738, 120175306, 120175353, 120176362, 120177946, 120207609, 120214694, 120217016.
(6) LL-2,6-Diaminoheptanedioate <=> meso-2,6-Diaminoheptanedioate (R02735, EC 5.1.1.7). Catalysed by diaminopimelate epimerase: 120188201, 120199838, 120211605.
(7) meso-2,6-Diaminoheptanedioate => L-Lysine. meso-2,6-Diaminoheptanedioate <=> L-Lysine + CO2 (R00451, EC 4.1.1.20). Catalysed by diaminopimelate decarboxylase: 120134649, 120187165.

## Further reactions
- L-Homoserine <=> L-Aspartate 4-semialdehyde. L-Homoserine + NAD+ <=> L-Aspartate 4-semialdehyde + NADH + H+ (R01773, EC 1.1.1.3). Catalysed by bifunctional aspartokinase / homoserine dehydrogenase 1: 120133797, 120174138.
- L-Homoserine <=> L-Aspartate 4-semialdehyde. L-Homoserine + NADP+ <=> L-Aspartate 4-semialdehyde + NADPH + H+ (R01775, EC 1.1.1.3). Catalysed by bifunctional aspartokinase / homoserine dehydrogenase 1: 120133797, 120174138.

## Modules complete in this genome
- Lysine biosynthesis, DAP aminotransferase pathway, aspartate => lysine (M00527)
